Carbohydrate-active enzymes of one genome, by CAZy family (locus or protein name [GenBank protein]).
Glycoside Hydrolases (GH) in 5 proteins; GlycosylTransferases (GT) in 8 proteins; Carbohydrate Esterases (CE) in 1 proteins; Carbohydrate-Binding Modules (CBM) in 4 proteins

GH77 (1): B602_0498 (MalQ) [AFS24430.1]
GH171 (1): B602_1056 [AFS25013.1]
GHnc (1): B602_0720 [AFS24928.1]
GT5 (1): B602_0882 (GlgA) [AFS24426.1]
GT19 (1): B602_0849 (LpxB) [AFS25103.1]
GT28 (1): B602_0919 (fragment) [AFS24366.1]
GT30 (1): B602_0659 [AFS24497.1]
GT35 (1): B602_0518 [AFS25338.1]
GT44 (1): B602_0613 [AFS24770.1]
GT119 (2): B602_0920 (FtsW) [AFS24573.1]; B602_0966 [AFS24909.1]
CE11 (1): B602_0100 (LpxC) [AFS24438.1]
CBM48+GH13 (1): B602_0444 (GlgX) [AFS25311.1]
CBM50 (1): B602_1051 [AFS25093.1]
CBM50+CBM50 (1): B602_0921 [AFS24935.1]
CBMnc+GH13 (1): B602_0296 (GlgB) [AFS25318.1]

Together, these records describe Chlamydia psittaci M56.